EMBL GEMs Kocuria salsicia G1: Arginine and proline metabolism
Organism: Kocuria salsicia G1
30 reactions and 26 genes.
The model file names no subsystems; reactions are grouped by the subsystem or pathway that their identifiers have in BiGG, VMH, KEGG or MetaCyc, so a group may be only a fragment of its pathway.

reaction | equation | compartment | EC | gene rule | PMID
Acetylornithine deacetylase | N2-Acetyl-L-ornithine + H2O → Acetate + Ornithine | cytosol | 3.5.1.16 | WP_055084439.1 | -
Ornithine carbamoyltransferase | Carbamoyl phosphate + Ornithine ⇌ L-Citrulline + H+ + Phosphate | cytosol | 2.1.3.3 | WP_055085641.1 | -
Argininosuccinate synthase | L-Aspartate + ATP + L-Citrulline → AMP + N(omega)-(L-Arginino)succinate + H+ + Diphosphate | cytosol | 6.3.4.5 | WP_055086593.1 | -
Argininosuccinate lyase | N(omega)-(L-Arginino)succinate ⇌ L-Arginine + Fumarate | cytosol | 4.3.2.1 | WP_055086591.1 | -
Arginine decarboxylase | L-Arginine + H+ → Agmatine + CO2 | cytosol | 4.1.1.19 | WP_055082184.1 | -
Agmatinase | Agmatine + H2O → Putrescine + Urea | cytosol | 3.5.3.11 | - | -
Putrescine Transaminase | 2-Oxoglutarate + Putrescine → 4-Aminobutanal + L-Glutamate | cytosol | 2.6.1.82 | - | -
Aminobutyraldehyde dehydrogenase | 4-Aminobutanal + H2O + NAD+ → 4-Aminobutanoate + 2 H+ + NADH | cytosol | 1.2.1.3 | WP_055083038.1 or WP_055085143.1 | -
4-aminobutyrate transaminase | 4-Aminobutanoate + 2-Oxoglutarate → L-Glutamate + Succinic semialdehyde | cytosol | 2.6.1.19 | WP_055085926.1 | -
N-acetylglutamate synthase | Acetyl-CoA + L-Glutamate → N-Acetyl-L-glutamate + CoA + H+ | cytosol | 2.3.1.1 | WP_055085647.1 | -
Acetylglutamate kinase | N-Acetyl-L-glutamate + ATP → N-Acetyl-L-glutamyl 5-phosphate + ADP | cytosol | 2.7.2.8 | WP_055085645.1 | -
N-acetyl-g-glutamyl-phosphate reductase | N-Acetyl-L-glutamate 5-semialdehyde + NADP+ + Phosphate ⇌ N-Acetyl-L-glutamyl 5-phosphate + H+ + NADPH | cytosol | 1.2.1.38 | WP_055085663.1 | -
Acetylornithine transaminase | N2-Acetyl-L-ornithine + 2-Oxoglutarate ⇌ N-Acetyl-L-glutamate 5-semialdehyde + L-Glutamate | cytosol | 2.6.1.11 | WP_055085643.1 | -
N-acetylornithine deacetylase | N-Acetyl-L-glutamate 5-semialdehyde + H2O → Acetate + L-Glutamate 5-semialdehyde | cytosol | - | WP_055084439.1 | -
L-glutamate 5-semialdehyde dehydratase (spontaneous) | L-Glutamate 5-semialdehyde → 1-Pyrroline-5-carboxylate + H+ + H2O | cytosol | - | none (spontaneous) | -
1-pyrroline-5-carboxylate dehydrogenase | 1-Pyrroline-5-carboxylate + 2 H2O + NAD+ → L-Glutamate + H+ + NADH | cytosol | 1.5.1.12 | WP_055086529.1 | -
Glutamate 5-kinase | ATP + L-Glutamate → ADP + L-Glutamate 5-phosphate | cytosol | 2.7.2.11 | WP_083482399.1 | -
Glutamate-5-semialdehyde dehydrogenase | L-Glutamate 5-phosphate + H+ + NADPH → L-Glutamate 5-semialdehyde + NADP+ + Phosphate | cytosol | 1.2.1.41 | WP_055083896.1 | -
Glutamate 5 semialdehyde dehydrogenase | L-Glutamate 5-phosphate + H+ + NADH → L-Glutamate 5-semialdehyde + NAD+ + Phosphate | cytosol | 1.2.1.41 | WP_055083896.1 | -
Pyrroline-5-carboxylate reductase | 1-Pyrroline-5-carboxylate + 2 H+ + NADPH → NADP+ + L-Proline | cytosol | 1.5.1.2 | WP_055084398.1 | -
Proline dehydrogenase | FAD + L-Proline → 1-Pyrroline-5-carboxylate + FADH2 + H+ | cytosol | 1.5.99.8 | WP_055086529.1 | -
Succinate-semialdehyde dehydrogenase (NAD) | H2O + NAD+ + Succinic semialdehyde → 2 H+ + NADH + Succinate | cytosol | 1.2.1.24 | WP_055082931.1 or WP_055082945.1 or WP_055085928.1 or WP_055085941.1 | -
Succinate-semialdehyde dehydrogenase (NADP) | H2O + NADP+ + Succinic semialdehyde → 2 H+ + NADPH + Succinate | cytosol | 1.2.1.79 | WP_055082945.1 or WP_055085928.1 or WP_055085941.1 | -
L Arginine pyruvate transaminase | L-Arginine + Pyruvate ⇌ L-Alanine + 2-Oxoarginine | cytosol | 2.6.1.84 | - | -
Oxoarginine decarboxylase | H+ + 2-Oxoarginine → CO2 + 4-Guanidinobutanal | cytosol | 4.1.1.75 | WP_055085236.1 | -
4 Guanidinobutanoate | H2O + NAD+ + 4-Guanidinobutanal → 2 H+ + NADH + 4 Guanidinobutanoate | cytosol | 1.2.1.54 | - | -
4-Guanidinobutanoate amidinohydrolase | H2O + 4 Guanidinobutanoate → 4-Aminobutanoate + Urea | cytosol | 3.5.3.7 | WP_055085233.1 | -
Ornithine cyclodeaminase | Ornithine → Ammonium + L-Proline | cytosol | 4.3.1.12 | WP_055084064.1 | -
Aminopeptidase (pro-gly) | H2O + L-Prolinylglycine → Glycine + L-Proline | cytosol | - | WP_055082672.1 | -
Carbamoyl-phosphate synthase (glutamine-hydrolysing) | 2 ATP + L-Glutamine + H2O + Bicarbonate → 2 ADP + Carbamoyl phosphate + L-Glutamate + 2 H+ + Phosphate | cytosol | 6.3.5.5 | WP_055084664.1 or WP_055084666.1 | -

Genes: WP_055085926.1, WP_055083038.1, WP_055085143.1, WP_055085645.1, WP_055085647.1, WP_055084439.1, WP_055085643.1, WP_055085663.1, WP_055082672.1, WP_055082184.1, WP_055086591.1, WP_055086593.1, WP_055084664.1, WP_055084666.1, WP_055083896.1, WP_083482399.1, WP_055085233.1, WP_055085236.1, WP_055085641.1, WP_055084064.1, WP_055086529.1, WP_055084398.1, WP_055082931.1, WP_055082945.1, WP_055085928.1, WP_055085941.1